DNA replication in Stutzerimonas stutzeri ATCC 17588 = LMG 11199

Class: Genetic information processing. Proteins placed by automatic annotation (unreviewed entries).

Member: ribonucleoside-diphosphate reductase (EC 1.17.4.1). Genes: nrdB (PSTAB_1547, F8H682), nrdA (PSTAB_1548, F8H683)
  a 2'-deoxyribonucleoside 5'-diphosphate + [thioredoxin]-disulfide + H2O = a ribonucleoside 5'-diphosphate + [thioredoxin]-dithiol [RHEA:23252]
